Carbapenem biosynthesis - Roseivivax marinus
KEGG pathway rmh00332
Organism: Roseivivax marinus (Prokaryotes > Bacteria > Alphaproteobacteria > Roseivivax)
The steps and any description are KEGG's general ones. This genome's genes are matched to them by orthology.
Class: Metabolism > Biosynthesis of other secondary metabolites

[Reactions]
L-Glutamate => L-Glutamyl 5-phosphate. ATP + L-Glutamate <=> ADP + L-Glutamyl 5-phosphate (R00239, EC 2.7.2.11). Catalysed by glutamate 5-kinase: proB (LVO79_10200).
L-Glutamyl 5-phosphate => L-Glutamate 5-semialdehyde. L-Glutamate 5-semialdehyde + Orthophosphate + NADP+ <=> L-Glutamyl 5-phosphate + NADPH + H+ (R03313, EC 1.2.1.41). Catalysed by glutamate-5-semialdehyde dehydrogenase: LVO79_10195.
